Organism: Neophocaena asiaeorientalis asiaeorientalis. Proteins placed by automatic annotation (unreviewed entries).

Sub-pathway: zymosterol from lanosterol
Step 5 of 6: 3beta-hydroxysteroid 3-dehydrogenase (EC 1.1.1.270); 17beta-estradiol 17-dehydrogenase (EC 1.1.1.62); 3beta-(or 20alpha)-hydroxysteroid dehydrogenase (EC 1.1.1.210). Genes: HSD17B7 (A0A341BXP5)
  a 3beta-hydroxysteroid + NADP(+) = a 3-oxosteroid + NADPH + H(+) [RHEA:34787]
  3-dehydro-4alpha-methylzymosterol + NADPH + H(+) = 4alpha-methylzymosterol + NADP(+) [RHEA:36379]
  zymosterone + NADPH + H(+) = zymosterol + NADP(+) [RHEA:33459]
  5alpha-cholest-8-en-3-one + NADPH + H(+) = 5alpha-cholest-8-en-3beta-ol + NADP(+) [RHEA:46852]
  17beta-estradiol + NADP(+) = estrone + NADPH + H(+) [RHEA:24616]
  5alpha-androstane-3beta,17beta-diol + NADP(+) = 17beta-hydroxy-5alpha-androstan-3-one + NADPH + H(+) [RHEA:16297]
  4alpha-methyl-5alpha-cholest-8-en-3-one + NADPH + H(+) = 4alpha-methyl-5alpha-cholest-8-en-3beta-ol + NADP(+) [RHEA:46832]
  4alpha-methyl-5alpha-cholest-7-en-3beta-ol + NADP(+) = 4alpha-methyl-5alpha-cholest-7-en-3-one + NADPH + H(+) [RHEA:18409]

Pathway: zymosterol biosynthesis (steroid biosynthesis) in Neophocaena asiaeorientalis asiaeorientalis.
